LPS core biosynthesis in Photobacterium lipolyticum

Class: Bacterial outer membrane biogenesis. Proteins placed by automatic annotation (unreviewed entries).

Member: D-glycero-beta-D-manno-heptose 1-phosphate adenylyltransferase (EC 2.7.7.70); D-glycero-beta-D-manno-heptose-7-phosphate kinase (EC 2.7.1.167). Genes: hldE (C9I89_18435, A0A2T3MTP5)
  D-glycero-beta-D-manno-heptose 1-phosphate + ATP + H(+) = ADP-D-glycero-beta-D-manno-heptose + diphosphate [RHEA:27465]
  D-glycero-beta-D-manno-heptose 7-phosphate + ATP = D-glycero-beta-D-manno-heptose 1,7-bisphosphate + ADP + H(+) [RHEA:27473]
Member: lipid IVA 3-deoxy-D-manno-octulosonic acid transferase (EC 2.4.99.12). Genes: C9I89_11470 (A0A2T3MY83)
  lipid IVA (E. coli) + CMP-3-deoxy-beta-D-manno-octulosonate = alpha-Kdo-(2->6)-lipid IVA (E. coli) + CMP + H(+) [RHEA:28066]
Member: 3-deoxy-D-manno-octulosonic acid kinase (EC 2.7.1.166). Genes: kdkA (C9I89_11475, A0A2T3MYK2)
  an alpha-Kdo-(2->6)-lipid IVA + ATP = a 4-O-phospho-alpha-Kdo-(2->6)-lipid IVA + ADP + H(+) [RHEA:74271]
